1,2-propanediol degradation in Capillibacterium thermochitinicola

Class: Polyol metabolism. Proteins placed by automatic annotation (unreviewed entries).

Member: phosphate propanoyltransferase (EC 2.3.1.222). Genes: G5B42_08455 (A0A8J6I3H6)
  propanoyl-CoA + phosphate = propanoyl phosphate + CoA [RHEA:28046]
